# External stimuli response > pathogen > defense mechanisms > defensin activities > defensin (PDF2)

Organism: Aegilops tauschii
Source: MapMan bin assignment (PLAZA 5.0)

Genes assigned to this bin (21):
AET0Gv20048800, AET1Gv20031900, AET1Gv20032400, AET1Gv20033000, AET1Gv20033500, AET1Gv20128600, AET1Gv20128700, AET1Gv20128900, AET1Gv20915400, AET2Gv20080300, AET2Gv20846700, AET3Gv20980300, AET3Gv20980400, AET3Gv20981100, AET4Gv20768300, AET4Gv20768500, AET4Gv20768600, AET5Gv20755400, AET6Gv20193500, AET7Gv20472300, AET7Gv20472400

Identifier: 26.9.3.2.2
Parent bin: External stimuli response > pathogen > defense mechanisms > defensin activities
